L-proline biosynthesis in Erwinia mallotivora

Class: Amino-acid biosynthesis. Proteins placed by automatic annotation (unreviewed entries).

Sub-pathway: L-glutamate 5-semialdehyde from L-glutamate
Step 1 of 2: glutamate 5-kinase (EC 2.7.2.11). Genes: proB (BG55_02050, A0A014NCI6)
  L-glutamate + ATP = L-glutamyl 5-phosphate + ADP [RHEA:14877]
Step 2 of 2: glutamate-5-semialdehyde dehydrogenase (EC 1.2.1.41). Genes: proA (BG55_20065, A0A014PSU2), proA (BG55_02045, A0A014Q1S1)
  L-glutamate 5-semialdehyde + phosphate + NADP(+) = L-glutamyl 5-phosphate + NADPH + H(+) [RHEA:19541]

Sub-pathway: L-proline from L-glutamate 5-semialdehyde
Step 1 of 1: pyrroline-5-carboxylate reductase (EC 1.5.1.2). Genes: proC (BG55_01740, A0A014MG38)
  L-proline + NADP(+) = (S)-1-pyrroline-5-carboxylate + NADPH + 2 H(+) [RHEA:14109]
  L-proline + NAD(+) = (S)-1-pyrroline-5-carboxylate + NADH + 2 H(+) [RHEA:14105]
